# Protein homeostasis > ubiquitin-proteasome system > 26S proteasome > 20S core particle > beta-type components

Organism: Carpinus fangiana
Source: MapMan bin assignment (PLAZA 5.0)

Protein homeostasis > ubiquitin-proteasome system > 26S proteasome > 20S core particle > beta-type components > component beta type-1 (2):
- Cfa010143
- Cfa013309

Protein homeostasis > ubiquitin-proteasome system > 26S proteasome > 20S core particle > beta-type components > component beta type-2 (2):
- Cfa009247
- Cfa007326

Protein homeostasis > ubiquitin-proteasome system > 26S proteasome > 20S core particle > beta-type components > component beta type-4 (1):
- Cfa008471

Protein homeostasis > ubiquitin-proteasome system > 26S proteasome > 20S core particle > beta-type components > component beta type-5 (3):
Cfa025082, Cfa009337, Cfa020602

Protein homeostasis > ubiquitin-proteasome system > 26S proteasome > 20S core particle > beta-type components > component beta type-6 (3):
Cfa026697, Cfa001719, Cfa003809

Protein homeostasis > ubiquitin-proteasome system > 26S proteasome > 20S core particle > beta-type components > component beta type-7 (1):
Cfa011355

Identifier: 19.2.5.1.2
Parent bin: Protein homeostasis > ubiquitin-proteasome system > 26S proteasome > 20S core particle
Child terms with annotated genes: Protein homeostasis > ubiquitin-proteasome system > 26S proteasome > 20S core particle > beta-type components > component beta type-1 (2); Protein homeostasis > ubiquitin-proteasome system > 26S proteasome > 20S core particle > beta-type components > component beta type-2 (2); Protein homeostasis > ubiquitin-proteasome system > 26S proteasome > 20S core particle > beta-type components > component beta type-4 (1); Protein homeostasis > ubiquitin-proteasome system > 26S proteasome > 20S core particle > beta-type components > component beta type-5 (3); Protein homeostasis > ubiquitin-proteasome system > 26S proteasome > 20S core particle > beta-type components > component beta type-6 (3); Protein homeostasis > ubiquitin-proteasome system > 26S proteasome > 20S core particle > beta-type components > component beta type-7 (1)
